Organism: Amborella trichopoda
Source: MapMan bin assignment (PLAZA 5.0)

Genes assigned to this bin (1):
- ATR0794G085

MapMan bin: Lipid metabolism > lipid A biosynthesis > tetra-acyl-disaccharide kinase (LpxK)
Identifier: 5.6.5
Parent bin: Lipid metabolism > lipid A biosynthesis
